N-glycan degradation in Aspergillus coremiiformis

Class: Glycan metabolism. Proteins placed by automatic annotation (unreviewed entries).

Other members. Genes: BDV28DRAFT_163101 (A0A5N6Z0U3), BDV28DRAFT_3338 (A0A5N6Z3Z0), BDV28DRAFT_31095 (A0A5N6ZFT8), BDV28DRAFT_102992 (A0A5N6ZGX5), BDV28DRAFT_126109 (A0A5N6ZHP2), BDV28DRAFT_27354 (A0A5N6ZHX0), BDV28DRAFT_145080 (A0A5N6ZIG8)
